Cholinergic synapse - Carlito syrichta (Philippine tarsier)
KEGG pathway csyr04725
Organism: Carlito syrichta (Philippine tarsier) (Eukaryotes > Animals > Mammals > Primates)
Genes are placed on KEGG's reference pathway by orthology. The organism may not use every step.
Class: Organismal Systems > Nervous system

Interactions and regulation (reference wiring, genes placed by orthology)
  Calcium cation activates PRKCA/PRKCB/PRKCG.
  Acetylcholine activates CHRM2, CHRM4, CHRNA7, CHRM1/CHRM3/CHRM5, CHRM5, CHRM3, CHRM1 and CHRNA7 group (CHRNA7, CHRNA4, CHRNB2, CHRNA3, CHRNB4, CHRNA6).
  CHRM2 activates GNAI2 group (GNAI2, GNAI3, GNAI1, GNAO1, GNB1, GNB3, GNB4, GNB5, GNG2, GNG3, GNG4, GNG7, GNG11, GNG12, GNG13, GNGT1, GNGT2, 103255674 [GNB2], 110594660 [GNG5], 110594775 [GNG5], 103268263 [GNG10], 110595842 [GNG10]).
  GNAI2 group inhibits CACNA1A.
  CHRM4 activates GNAI2 group.
  CHRM1 activates 103258399 [GNAQ]/103252789 [GNA11].
  103258399 [GNAQ]/103252789 [GNA11] activates PLCB1 group (PLCB1, PLCB4, PLCB2, PLCB3).
  PLCB1 group activates D-myo-Inositol 1,4,5-trisphosphate and Diacylglycerol.
  Diacylglycerol activates PRKCA/PRKCB/PRKCG.
  D-myo-Inositol 1,4,5-trisphosphate activates ITPR2/ITPR3/103256992 [ITPR1].
  CHRM3 activates 103258399 [GNAQ]/103252789 [GNA11].
  CHRM5 activates 103258399 [GNAQ]/103252789 [GNA11].
  GNAI2 group activates KCNJ3/KCNJ6 and PIK3CG/PIK3R6/PIK3R5.
  GNAI2 group inhibits ADCY2 group (ADCY2, ADCY3, ADCY4, ADCY5, ADCY6, ADCY7, ADCY8, ADCY9).
  PIK3CG/PIK3R6/PIK3R5 indirectly activates HRAS/KRAS/NRAS.
  HRAS/KRAS/NRAS indirectly activates MAP2K1.
  MAP2K1 activates MAPK1/MAPK3 by phosphorylation.
  MAPK1/MAPK3 activates FOS.
  ADCY2 group activates 3',5'-Cyclic AMP.
  3',5'-Cyclic AMP activates PRKACB/PRKACA.
  PRKACB/PRKACA activates Sodium cation/Calcium cation.
  PRKACB/PRKACA activates ADCY2 group.
  PRKACB/PRKACA indirectly activates MAPK1/MAPK3.
  Sodium cation/Calcium cation activates CAMK2B group (CAMK2B, CAMK2A, CAMK2G, CAMK2D, CAMK4, 103253937 [CAMK4]) and FYN.
  FYN activates PIK3CD group (PIK3CD, PIK3CA, PIK3CB, PIK3R1, PIK3R3).
  PIK3CD group activates AKT1/AKT2/103254239 [AKT] by phosphorylation.
  AKT1/AKT2/103254239 [AKT] activates BCL2.
  CAMK2B group indirectly activates MAPK1/MAPK3.
  MAPK1/MAPK3 indirectly activates CREB1 group (CREB1, ATF4, CREB3L3, CREB3L4, CREB3L2, CREB3L1, CREB3, CREB5).
  CHRNA7 group activates JAK2.
  JAK2 activates PIK3CD group.

Genes
  CHAT (103257512): choline O-acetyltransferase [K00623; EC 2.3.1.6]
  PIK3CD (103251553): phosphatidylinositol 4,5-bisphosphate 3-kinase catalytic subunit delta isoform isoform X1 [K00922; EC 2.7.1.153]
  PIK3CA (103266233): phosphatidylinositol 4,5-bisphosphate 3-kinase catalytic subunit alpha isoform [K00922; EC 2.7.1.153]
  PIK3CB (103276054): phosphatidylinositol 4,5-bisphosphate 3-kinase catalytic subunit beta isoform isoform X2 [K00922; EC 2.7.1.153]
  ACHE (103249739): acetylcholinesterase [K01049; EC 3.1.1.7]
  BCL2 (103274703): apoptosis regulator Bcl-2 [K02161]
  PIK3R1 (103262537): phosphatidylinositol 3-kinase regulatory subunit alpha isoform X2 [K02649]
  PIK3R3 (103272136): phosphatidylinositol 3-kinase regulatory subunit gamma isoform X2 [K02649]
  PRKCA (103269994): protein kinase C alpha type [K02677; EC 2.7.11.13]
  HRAS (103250130): GTPase HRas isoform X1 [K02833]
  CHRM1 (103255622): muscarinic acetylcholine receptor M1 [K04129]
  CHRM2 (103257129): muscarinic acetylcholine receptor M2 [K04130]
  CHRM3 (103271325): muscarinic acetylcholine receptor M3 [K04131]
  CHRM4 (103252719): muscarinic acetylcholine receptor M4 [K04132]
  CHRM5 (103255547): muscarinic acetylcholine receptor M5 [K04133]
  CACNA1A (103251529): voltage-dependent P/Q-type calcium channel subunit alpha-1A [K04344]
  PRKACB (103253311): cAMP-dependent protein kinase catalytic subunit beta isoform X2 [K04345; EC 2.7.11.11]
  PRKACA (103266092): cAMP-dependent protein kinase catalytic subunit alpha [K04345; EC 2.7.11.11]
  GNG12 (110595573): guanine nucleotide-binding protein G(I)/G(S)/G(O) subunit gamma-12 [K04347]
  MAP2K1 (103277453): dual specificity mitogen-activated protein kinase kinase 1 [K04368; EC 2.7.12.2]
  MAPK1 (103265435): mitogen-activated protein kinase 1 isoform X1 [K04371; EC 2.7.11.24]
  MAPK3 (103274188): mitogen-activated protein kinase 3 [K04371; EC 2.7.11.24]
  ATF4 (103267309): cyclic AMP-dependent transcription factor ATF-4 isoform X2 [K04374]
  FOS (103266527): proto-oncogene c-Fos [K04379]
  JAK2 (103250706): tyrosine-protein kinase JAK2 isoform X1 [K04447; EC 2.7.10.2]
  103254239: RAC-gamma serine/threonine-protein kinase [K04456; EC 2.7.11.1]
  AKT1 (103257728): LOW QUALITY PROTEIN: RAC-alpha serine/threonine-protein kinase [K04456; EC 2.7.11.1]
  AKT2 (103263958): RAC-beta serine/threonine-protein kinase [K04456; EC 2.7.11.1]
  CAMK2B (103259587): calcium/calmodulin-dependent protein kinase type II subunit beta [K04515; EC 2.7.11.17]
  CAMK2A (103263365): calcium/calmodulin-dependent protein kinase type II subunit alpha isoform X2 [K04515; EC 2.7.11.17]
  CAMK2G (103271500): calcium/calmodulin-dependent protein kinase type II subunit gamma [K04515; EC 2.7.11.17]
  CAMK2D (103274919): calcium/calmodulin-dependent protein kinase type II subunit delta isoform X1 [K04515; EC 2.7.11.17]
  GNAO1 (103253155): guanine nucleotide-binding protein G(o) subunit alpha [K04534]
  GNB1 (103251518): guanine nucleotide-binding protein G(I)/G(S)/G(T) subunit beta-1 isoform X1 [K04536]
  103255674: guanine nucleotide-binding protein G(I)/G(S)/G(T) subunit beta-2 isoform X3 [K04537]
  GNB4 (103262814): guanine nucleotide-binding protein subunit beta-4 [K04538]
  GNB5 (103275187): guanine nucleotide-binding protein subunit beta-5 [K04539]
  GNG3 (103255636): guanine nucleotide-binding protein G(I)/G(S)/G(O) subunit gamma-3 [K04540]
  GNG4 (103254833): guanine nucleotide-binding protein G(I)/G(S)/G(O) subunit gamma-4 [K04541]
  110594660: guanine nucleotide-binding protein G(I)/G(S)/G(O) subunit gamma-5-like [K04542]
  110594775: guanine nucleotide-binding protein G(I)/G(S)/G(O) subunit gamma-5 [K04542]
  GNG7 (110594710): guanine nucleotide-binding protein G(I)/G(S)/G(O) subunit gamma-7 [K04543]
  103268263: guanine nucleotide-binding protein G(I)/G(S)/G(O) subunit gamma-10 [K04545]
  110595842: guanine nucleotide-binding protein G(I)/G(S)/G(O) subunit gamma-10 [K04545]
  GNG11 (103271375): guanine nucleotide-binding protein G(I)/G(S)/G(O) subunit gamma-11 [K04546]
  GNG13 (110596243): guanine nucleotide-binding protein G(I)/G(S)/G(O) subunit gamma-13 [K04547]
  GNGT1 (103271374): guanine nucleotide-binding protein G(T) subunit gamma-T1 [K04548]
  GNGT2 (110596118): guanine nucleotide-binding protein G(I)/G(S)/G(O) subunit gamma-T2 [K04549]
  GNAI2 (103255466): guanine nucleotide-binding protein G(i) subunit alpha-2 isoform X1 [K04630]
  GNAI3 (103263431): guanine nucleotide-binding protein G(k) subunit alpha [K04630]
  GNAI1 (103264772): guanine nucleotide-binding protein G(i) subunit alpha-1 [K04630]
  103258399: guanine nucleotide-binding protein G(q) subunit alpha [K04634]
  103252789: guanine nucleotide-binding protein subunit alpha-11 [K04635]
  CHRNA3 (103256457): nicotinic acetylcholine receptor alpha-3 [K04805]
  CHRNA4 (103277373): neuronal acetylcholine receptor subunit alpha-4 [K04806]
  CHRNA6 (103257259): neuronal acetylcholine receptor subunit alpha-6 isoform X1 [K04808]
  CHRNA7 (103260837): neuronal acetylcholine receptor subunit alpha-7 isoform X1 [K04809]
  CHRNB2 (103250005): neuronal acetylcholine receptor subunit beta-2 [K04813]
  CHRNB4 (103256448): nicotinic acetylcholine receptor beta-4 [K04815]
  CACNA1C (103259018): voltage-dependent L-type calcium channel subunit alpha-1C [K04850]
  CACNA1D (103257199): voltage-dependent L-type calcium channel subunit alpha-1D isoform X1 [K04851]
  CACNA1F (103277252): voltage-dependent L-type calcium channel subunit alpha-1F isoform X1 [K04853]
  CACNA1S (103269543): voltage-dependent L-type calcium channel subunit alpha-1S isoform X1 [K04857]
  KCNQ1 (103260569): potassium voltage-gated channel KQT-like subfamily member 1 [K04926]
  KCNQ2 (103277365): potassium voltage-gated channel KQT-like subfamily member 2 [K04927]
  KCNQ3 (103276774): potassium voltage-gated channel KQT-like subfamily member 3 [K04928]
  KCNQ4 (103267937): potassium voltage-gated channel KQT-like subfamily member 4 [K04929]
  103256992: inositol 1,4,5-triphosphate receptor type 1 [K04958]
  ITPR2 (103261167): inositol 1,4,5-trisphosphate receptor type 2 [K04959]
  ITPR3 (103269243): inositol 1,4,5-trisphosphate receptor type 3 [K04960]
  KCNJ2 (103256321): inward rectifier potassium channel 2 [K04996]
  KCNJ3 (103262382): G protein-activated inward rectifier potassium channel 1 isoform X1 [K04997]
  KCNJ6 (103275832): G protein-activated inward rectifier potassium channel 2 [K05000]
  KCNJ12 (103264568): potassium inwardly-rectifying channel subfamily J member 12/18 [K05005]
  KCNJ14 (103259211): potassium inwardly-rectifying channel subfamily J member 14 [K05007]
  FYN (103261354): tyrosine-protein kinase Fyn [K05703; EC 2.7.10.2]
  PLCB1 (103257479): 1-phosphatidylinositol 4,5-bisphosphate phosphodiesterase beta-1 isoform X1 [K05858; EC 3.1.4.11]
  PLCB4 (103261218): 1-phosphatidylinositol 4,5-bisphosphate phosphodiesterase beta-4 isoform X1 [K05858; EC 3.1.4.11]
  PLCB2 (103272341): 1-phosphatidylinositol 4,5-bisphosphate phosphodiesterase beta-2 [K05858; EC 3.1.4.11]
  PLCB3 (103275147): 1-phosphatidylinositol 4,5-bisphosphate phosphodiesterase beta-3 [K05858; EC 3.1.4.11]
  103253937: calcium/calmodulin-dependent protein kinase type IV [K05869; EC 2.7.11.17]
  CAMK4 (103264715): calcium/calmodulin-dependent protein kinase type IV [K05869; EC 2.7.11.17]
  CREB1 (103252293): cyclic AMP-responsive element-binding protein 1 isoform X1 [K05870]
  GNB3 (103265017): guanine nucleotide-binding protein G(I)/G(S)/G(T) subunit beta-3 isoform X1 [K07825]
  GNG2 (103273050): guanine nucleotide-binding protein G(I)/G(S)/G(O) subunit gamma-2 isoform X1 [K07826]
  KRAS (103263630): GTPase KRas isoform X2 [K07827]
  NRAS (103259236): GTPase NRas [K07828]
  ADCY2 (103252919): adenylate cyclase type 2 [K08042; EC 4.6.1.1]
  ADCY3 (103262642): adenylate cyclase type 3 [K08043; EC 4.6.1.1]
  ADCY4 (103272228): adenylate cyclase type 4 [K08044; EC 4.6.1.1]
  ADCY5 (103254816): adenylate cyclase type 5 [K08045; EC 4.6.1.1]
  ADCY6 (103273462): adenylate cyclase type 6 [K08046; EC 4.6.1.1]
  ADCY7 (103259338): adenylate cyclase type 7 [K08047; EC 4.6.1.1]
  ADCY8 (103267869): adenylate cyclase type 8 [K08048; EC 4.6.1.1]
  ADCY9 (103273680): adenylate cyclase type 9 [K08049; EC 4.6.1.1]
  CREB5 (103273492): cyclic AMP-responsive element-binding protein 5 isoform X2 [K09047]
  CREB3L3 (103249547): LOW QUALITY PROTEIN: cyclic AMP-responsive element-binding protein 3-like protein 3 [K09048]
  CREB3L4 (103252136): cyclic AMP-responsive element-binding protein 3-like protein 4 [K09048]
  CREB3L2 (103257302): cyclic AMP-responsive element-binding protein 3-like protein 2 [K09048]
  CREB3L1 (103263755): cyclic AMP-responsive element-binding protein 3-like protein 1 [K09048]
  CREB3 (103265465): cyclic AMP-responsive element-binding protein 3 isoform X1 [K09048]
  SLC5A7 (103270639): solute carrier family 5 (high affinity choline transporter), member 7 [K14387]
  SLC18A3 (103257511): vesicular acetylcholine transporter [K14636]
  PRKCB (103251444): protein kinase C beta type isoform X1 [K19662; EC 2.7.11.13]
  PRKCG (103276479): protein kinase C gamma type [K19663; EC 2.7.11.13]
  PIK3CG (103252973): phosphatidylinositol 4,5-bisphosphate 3-kinase catalytic subunit gamma isoform [K21289; EC 2.7.1.153]
  PIK3R6 (103263464): phosphoinositide 3-kinase regulatory subunit 6 [K21290]
  PIK3R5 (103263465): phosphoinositide 3-kinase regulatory subunit 5 isoform X1 [K21290]
